# Vesicle trafficking > endocytic trafficking > Retromer-mediated protein recycling > BLOC-1 regulatory complex > component BLOS1

Organism: Solanum tuberosum
Source: MapMan bin assignment (PLAZA 5.0)

Genes assigned to this bin (1):
- LOC102604585 (biogenesis of lysosome-related organelles complex 1 subunit 1)

Identifier: 22.4.2.4.1
Parent bin: Vesicle trafficking > endocytic trafficking > Retromer-mediated protein recycling > BLOC-1 regulatory complex
